Urea degradation in Actinoplanes digitatis

Class: Nitrogen metabolism. Proteins placed by automatic annotation (unreviewed entries).

Sub-pathway: CO(2) and NH(3) from urea (urease route)
Step 1 of 1: urease (EC 3.5.1.5). Genes: ureA (BJ971_001789, A0A7W7HUU6), ureB (BJ971_001788, A0A7W7HUW7), ureC (BJ971_001787, A0A7W7HV55)
  urea + 2 H2O + H(+) = hydrogencarbonate + 2 NH4(+) [RHEA:20557]
